LPS lipid A biosynthesis in Paractinoplanes brasiliensis

Class: Bacterial outer membrane biogenesis. Proteins placed by automatic annotation (unreviewed entries).

Member: glucosamine-1-phosphate N-acetyltransferase (EC 2.3.1.157); UDP-N-acetylglucosamine diphosphorylase (EC 2.7.7.23). Genes: glmU (C8E87_3864, A0A4R6JTZ0)
  alpha-D-glucosamine 1-phosphate + acetyl-CoA = N-acetyl-alpha-D-glucosamine 1-phosphate + CoA + H(+) [RHEA:13725]
  N-acetyl-alpha-D-glucosamine 1-phosphate + UTP + H(+) = UDP-N-acetyl-alpha-D-glucosamine + diphosphate [RHEA:13509]
